# Lysine degradation - Veillonella dispar
KEGG pathway vdn00310
Organism: Veillonella dispar (Prokaryotes > Bacteria > other Bacillota > Veillonella)
Genes are placed on KEGG's reference pathway by orthology. The organism may not use every step.
Class: Metabolism > Amino acid metabolism

[Reactions]
Acetoacetyl-CoA => Acetyl-CoA. 2 Acetyl-CoA <=> CoA + Acetoacetyl-CoA (R00238, EC 2.3.1.9). Catalysed by acetyl-CoA C-acetyltransferase: paaJ (NCTC11831_01287).
D-Lysine <=> 6-Amino-2-oxohexanoate. D-Lysine + 2-Oxo acid <=> 6-Amino-2-oxohexanoate + D-Amino acid (R02851, EC 2.6.1.21). Catalysed by D-alanine transaminase: dat (NCTC11831_00408).
4-Trimethylammoniobutanal => 4-Trimethylammoniobutanoate. 4-Trimethylammoniobutanal + NAD+ + H2O <=> 4-Trimethylammoniobutanoate + NADH + H+ (R03283, EC 1.2.1.3). Catalysed by aldehyde dehydrogenase (NAD+): aldA (NCTC11831_01493).
